Organism: Solanum lycopersicum
Source: MapMan bin assignment (MapMan store resource 539)

Genes assigned to this bin (1):
- Solyc03g117490

MapMan bin: Lipid metabolism > glycerolipid metabolism > glycerolipid degradation > glycerol metabolism > glycerol kinase
Identifier: 5.2.10.3.2
Parent bin: Lipid metabolism > glycerolipid metabolism > glycerolipid degradation > glycerol metabolism
